Peptidoglycan biosynthesis in cyanobacterium UCYN-A
Subsystem of Path2Models BMID000000141476, a genome-scale metabolic model of cyanobacterium UCYN-A. It holds 14 reactions and 21 genes.
The model assigns no subsystems; reactions are grouped by the KEGG pathway of their KEGG reaction, so a group may be only a fragment of its pathway. Arrows are two-way because the pipeline did not curate directions.

1. UDP-N-acetylmuramoyl-L-alanyl-D-glutamyl-meso-2,6-diaminoheptanedioate:D-alanyl-D-alanine ligase(ADP-forming) (MNXR5251_i), EC 6.3.2.10, 6.3.2.15
   H(+) + UDP-N-acetylmuramoyl-L-alanyl-D-glutamyl-6-carboxy-L-lysyl-D-alanyl-D-alanine + ADP + phosphate <=> UDP-N-acetylmuramoyl-L-alanyl-D-gamma-glutamyl-meso-2,6-diaminoheptanedioate(4-) + ATP + D-alanyl-D-alanine  (intracellular)
   Genes: UCYN_07770 or MetaCyc_GI71_754_MONOMER

2. D-alanine:D-alanine ligase (ADP-forming) (MNXR614_i), EC 6.3.2.4
   H(+) + D-alanyl-D-alanine + ADP + phosphate <=> 2 D-alanine zwitterion + ATP  (intracellular)
   Genes: UCYN_03780 or MetaCyc_GI71_360_MONOMER

3. UDP-N-acetylmuramoyl-L-alanyl-D-glutamyl-L-lysine:alanyl-D-alanine ligase (ADP-forming) (MNXR56012_i), EC 6.3.2.10
   H(+) + ADP + UDP-N-acetyl-alpha-D-muramoyl-L-alanyl-gamma-D-glutamyl-L-lysyl-D-alanyl-D-alanine + phosphate <=> ATP + D-alanyl-D-alanine + UDP-N-acetylmuramoyl-L-alanyl-D-gamma-glutamyl-L-lysine(3-)  (intracellular)
   Genes: UCYN_07770

4. UDP-N-acetylmuramoyl-L-alanyl-D-glutamate:(L)-meso-2,6-diaminoheptanedioate gamma-ligase (ADP-forming) (MNXR5186_i), EC 6.3.2.13
   H(+) + UDP-N-acetylmuramoyl-L-alanyl-D-gamma-glutamyl-meso-2,6-diaminoheptanedioate(4-) + ADP + phosphate <=> ATP + meso-2,6-diaminopimelic acid dizwitterion + UDP-N-acetylmuramoyl-L-alanyl-D-glutamate(4-)  (intracellular)
   Genes: UCYN_07780 or MetaCyc_GI71_24_MONOMER or MetaCyc_GI71_755_MONOMER

5. UDP-N-acetylmuramoyl-L-alanine:D-glutamate ligase(ADP-forming) (MNXR5205_i), EC 6.3.2.9
   H(+) + ADP + phosphate + UDP-N-acetylmuramoyl-L-alanyl-D-glutamate(4-) <=> UDP-N-acetylmuramoyl-L-alaninate(3-) + ATP + D-glutamate  (intracellular)
   Genes: UCYN_03320 or MetaCyc_GI71_316_MONOMER

6. UDP-N-acetylmuramate:L-alanine ligase (ADP-forming) (MNXR55986_i), EC 6.3.2.8
   H(+) + UDP-N-acetylmuramoyl-L-alaninate(3-) + ADP + phosphate <=> ATP + L-alanine zwitterion + UDP-N-acetyl-alpha-D-muramate  (intracellular)
   Genes: UCYN_08140 or MetaCyc_GI71_790_MONOMER

7. UDP-N-acetylmuramate:NADP+ oxidoreductase (MNXR56251_i), EC 1.1.1.158
   H(+) + NADH(2-) + UDP-N-acetyl-3-O-(1-carboxylatovinyl)-alpha-D-glucosamine <=> UDP-N-acetyl-alpha-D-muramate + NAD(+)  (intracellular)
   Genes: UCYN_08130

8. UDP-N-acetylmuramate:NADP+ oxidoreductase (MNXR55988_i), EC 1.1.1.158
   H(+) + UDP-N-acetyl-3-O-(1-carboxylatovinyl)-alpha-D-glucosamine + NADPH <=> NADP(+) + UDP-N-acetyl-alpha-D-muramate  (intracellular)
   Genes: UCYN_08130 or MetaCyc_GI71_789_MONOMER

9. undecaprenyl-diphosphate phosphohydrolase (MNXR56541_i), EC 3.6.1.27
   H2O + Undecaprenyl diphosphate <=> H(+) + ditrans,octacis-undecaprenyl phosphate + phosphate  (intracellular)
   Genes: UCYN_09190

10. UDPMurAc(oyl-L-Ala-D-gamma-Glu-L-Lys-D-Ala-D-Ala):undecaprenyl-phosphate phospho-N-acetylmuramoyl-pentapeptide-transferase (MNXR59903_i), EC 2.7.8.13
   undecaprenyldiphosphonato-N-acetylmuramoyl-L-alanyl-D-gamma-glutamyl-L-lysyl-D-alanyl-D-alanine + UMP(2-) <=> UDP-N-acetyl-alpha-D-muramoyl-L-alanyl-gamma-D-glutamyl-L-lysyl-D-alanyl-D-alanine + ditrans,octacis-undecaprenyl phosphate  (intracellular)
   Genes: UCYN_01270

11. UDP-N-acetylmuramoyl-L-alanyl-gamma-D-glutamyl-meso-2,6-diaminopimeloyl-D-alanyl-D-alanine:undecaprenyl-phosphate phospho-N-acetylmuramoyl-pentapeptide-transferase (MNXR36199_i), EC 2.7.8.13
   UDP-N-acetylmuramoyl-L-alanyl-D-glutamyl-6-carboxy-L-lysyl-D-alanyl-D-alanine + ditrans,octacis-undecaprenyl phosphate <=> N-acetylmuramoyl-L-alanyl-D-glutamyl-meso-2,6-diaminopimelyl-D-alanyl-D-alanine-diphosphoundecaprenol + UMP(2-)  (intracellular)
   Genes: UCYN_01270 or MetaCyc_GI71_119_MONOMER or MetaCyc_GI71_527_MONOMER

12. UDP-N-acetyl-D-glucosamine:undecaprenyl-diphospho-N-acetylmuramoyl-L-alanyl-gamma-D-glutamyl-meso-2,6-diaminopimeloyl-D-alanyl-D-alanine 4-beta-N-acetylglucosaminlytransferase (MNXR55985_i), EC 2.4.1.227
   H(+) + N-acetylmuramoyl-L-alanyl-D-glutamyl-meso-2,6-diaminopimelyl-D-alanyl-D-alanine-diphosphoundecaprenyl-N-acetylglucosamine + UDP <=> N-acetylmuramoyl-L-alanyl-D-glutamyl-meso-2,6-diaminopimelyl-D-alanyl-D-alanine-diphosphoundecaprenol + UDP-N-acetyl-alpha-D-glucosamine(2-)  (intracellular)
   Genes: UCYN_04430 or MetaCyc_GI71_424_MONOMER

13. Phosphoenolpyruvate:UDP-N-acetyl-D-glucosamine 1-carboxyvinyl-transferase (MNXR55980_i), EC 2.5.1.7
   UDP-N-acetyl-alpha-D-glucosamine(2-) + phosphoenolpyruvate <=> UDP-N-acetyl-3-O-(1-carboxylatovinyl)-alpha-D-glucosamine + phosphate  (intracellular)
   Genes: UCYN_11700 or MetaCyc_GI71_1137_MONOMER

14. UDP-N-acetyl-D-glucosamine:N-acetyl-alpha-D-muramyl(oyl-L-Ala-gamma-D-Glu-L-Lys-D-Ala-D-Ala)-diphosphoundecaprenol 4-beta-N-acetylglucosaminlytransferase (MNXR55984_i), EC 2.4.1.227
   H(+) + undecaprenyldiphosphonato-N-acetyl-(N-acetylglucosaminyl)muramoyl-L-alanyl-gamma-D-glutamyl-L-lysyl-D-alanyl-D-alanine + UDP <=> undecaprenyldiphosphonato-N-acetylmuramoyl-L-alanyl-D-gamma-glutamyl-L-lysyl-D-alanyl-D-alanine + UDP-N-acetyl-alpha-D-glucosamine(2-)  (intracellular)
   Genes: UCYN_04430 or MetaCyc_GI71_424_MONOMER

Genes: UCYN_07770, MetaCyc_GI71_754_MONOMER, UCYN_07780, MetaCyc_GI71_24_MONOMER, MetaCyc_GI71_755_MONOMER, UCYN_08140, MetaCyc_GI71_790_MONOMER, UCYN_03320, MetaCyc_GI71_316_MONOMER, UCYN_03780, MetaCyc_GI71_360_MONOMER, UCYN_11700, MetaCyc_GI71_1137_MONOMER, UCYN_08130, MetaCyc_GI71_789_MONOMER, UCYN_09190, UCYN_04430, MetaCyc_GI71_424_MONOMER, UCYN_01270, MetaCyc_GI71_119_MONOMER, MetaCyc_GI71_527_MONOMER